Pathway: Peroxisome - Natronococcus occultus
KEGG pathway nou04146
Organism: Natronococcus occultus (Prokaryotes > Archaea > Methanobacteriota > Natronococcus)
Projected from a reference pathway through KEGG orthologs, so not all of it need apply to this organism.
Class: Cellular Processes > Transport and catabolism

[Genes]
  Natoc_0225: AMP-forming long-chain acyl-CoA synthetase [K01897; EC 6.2.1.3]
  Natoc_1440: acyl-CoA synthetase (AMP-forming)/AMP-acid ligase II [K01897; EC 6.2.1.3]
  Natoc_1802: mevalonate kinase [K00869; EC 2.7.1.36]
  Natoc_1744: serine-pyruvate aminotransferase/archaeal aspartate aminotransferase [K00830; EC 2.6.1.44, 2.6.1.45, 2.6.1.51]
  Natoc_0383: isocitrate dehydrogenase (NADP) [K00031; EC 1.1.1.42]
  Natoc_3642: catalase [K03781; EC 1.11.1.6]
  Natoc_1696: superoxide dismutase [K04564; EC 1.15.1.1]
  Natoc_1779: superoxide dismutase [K04564; EC 1.15.1.1]
